Glutathione metabolism - Spiroplasma litorale
KEGG pathway sll00480
Organism: Spiroplasma litorale (Prokaryotes > Bacteria > Mycoplasmatota > Spiroplasma)
Genes are placed on KEGG's reference pathway by orthology. The organism may not use every step.
Class: Metabolism > Metabolism of other amino acids

[Reactions]
- Cys-Gly => Glycine + L-Cysteine. Cys-Gly + H2O <=> L-Cysteine + Glycine (R00899, EC 3.4.11.1). Catalysed by leucyl aminopeptidase: SLITO_v1c05960, pepA (SLITO_v1c07590), pepA (SLITO_v1c10260).
- R-S-Cysteinylglycine => S-Substituted L-cysteine + Glycine. R-S-Cysteinylglycine + H2O <=> S-Substituted L-cysteine + Glycine (R04951, EC 3.4.11.1). Catalysed by leucyl aminopeptidase: SLITO_v1c05960, pepA.
- NADP+ => NADPH. 6-Phospho-D-gluconate + NADP+ <=> D-Ribulose 5-phosphate + CO2 + NADPH + H+ (R01528, EC 1.1.1.44). Catalysed by 6-phosphogluconate dehydrogenase: gnd (SLITO_v1c05560).
